Glycolysis / Gluconeogenesis - Litchfieldia suaedae
KEGG pathway csua00010
Organism: Litchfieldia suaedae (Prokaryotes > Bacteria > Bacilli > Litchfieldia)
Derived from the reference map by orthology, which does not show that the pathway is active here.
Class: Metabolism > Carbohydrate metabolism

Glycolysis is the process of converting glucose into pyruvate and generating small amounts of ATP (energy) and NADH (reducing power). It is a central pathway that produces important precursor metabolites: six-carbon compounds of glucose-6P and fructose-6P and three-carbon compounds of glycerone-P, glyceraldehyde-3P, glycerate-3P, phosphoenolpyruvate, and pyruvate. Acetyl-CoA, another important precursor metabolite, is produced by oxidative decarboxylation of pyruvate. When the enzyme genes of this pathway are examined in completely sequenced genomes, the reaction steps of three-carbon compounds from glycerone-P to pyruvate form a conserved core module, which is found in almost all organisms and which sometimes contains operon structures in bacterial genomes. Gluconeogenesis is a synthesis pathway of glucose from noncarbohydrate precursors. It is essentially a reversal of glycolysis with minor variations of alternative paths.

Glycolysis (Embden-Meyerhof pathway), glucose => pyruvate (module M00001, complete in this genome):
1. alpha-D-Glucose => alpha-D-Glucose 6-phosphate. ATP + alpha-D-Glucose <=> ADP + alpha-D-Glucose 6-phosphate (R01786, EC 2.7.1.2). Catalysed by glucokinase: IM538_17155.
2. alpha-D-Glucose 6-phosphate <=> D-Fructose 6-phosphate (R13199, EC 5.3.1.9). Catalysed by glucose-6-phosphate isomerase: IM538_19910.
3. D-Fructose 6-phosphate => D-Fructose 1,6-bisphosphate. ATP + D-Fructose 6-phosphate <=> ADP + D-Fructose 1,6-bisphosphate (R00756, EC 2.7.1.11). Catalysed by 6-phosphofructokinase 1: pfkA (IM538_18700).
4. D-Fructose 1,6-bisphosphate <=> Glycerone phosphate + D-Glyceraldehyde 3-phosphate (R01068, EC 4.1.2.13). Catalysed by fructose-bisphosphate aldolase, class II: IM538_22725.
5. Glycerone phosphate <=> D-Glyceraldehyde 3-phosphate. D-Glyceraldehyde 3-phosphate <=> Glycerone phosphate (R01015, EC 5.3.1.1). Catalysed by triosephosphate isomerase (TIM): IM538_20790.
6. D-Glyceraldehyde 3-phosphate <=> 3-Phospho-D-glyceroyl phosphate. D-Glyceraldehyde 3-phosphate + Orthophosphate + NAD+ <=> 3-Phospho-D-glyceroyl phosphate + NADH + H+ (R01061, EC 1.2.1.12, 1.2.1.59). Catalysed by glyceraldehyde 3-phosphate dehydrogenase (phosphorylating): gap (IM538_20800); glyceraldehyde-3-phosphate dehydrogenase (NAD(P)+) (phosphorylating): IM538_18480. Alternatively: D-Glyceraldehyde 3-phosphate + Orthophosphate + NADP+ <=> 3-Phospho-D-glyceroyl phosphate + NADPH + H+ (R01063, EC 1.2.1.59). Catalysed by glyceraldehyde-3-phosphate dehydrogenase (NAD(P)+) (phosphorylating): IM538_18480.
7. 3-Phospho-D-glyceroyl phosphate <=> 3-Phospho-D-glycerate. ATP + 3-Phospho-D-glycerate <=> ADP + 3-Phospho-D-glyceroyl phosphate (R01512, EC 2.7.2.3). Catalysed by phosphoglycerate kinase: IM538_20795.
8. 3-Phospho-D-glycerate <=> 2-Phospho-D-glycerate. 2-Phospho-D-glycerate <=> 3-Phospho-D-glycerate (R01518, EC 5.4.2.11, 5.4.2.12). Catalysed by 2,3-bisphosphoglycerate-dependent phosphoglycerate mutase: IM538_07260, IM538_13005, IM538_16345, IM538_19960; 2,3-bisphosphoglycerate-independent phosphoglycerate mutase: IM538_20785.
9. 2-Phospho-D-glycerate <=> Phosphoenolpyruvate. 2-Phospho-D-glycerate <=> Phosphoenolpyruvate + H2O (R00658, EC 4.2.1.11). Catalysed by enolase 1/2/3: eno (IM538_20780).
10. Phosphoenolpyruvate => Pyruvate. ATP + Pyruvate <=> ADP + Phosphoenolpyruvate (R00200, EC 2.7.1.40). Catalysed by pyruvate kinase: pyk (IM538_18695).

Gluconeogenesis, oxaloacetate => fructose-6P (module M00003, complete in this genome):
1. Oxaloacetate => Phosphoenolpyruvate. ATP + Oxaloacetate <=> ADP + Phosphoenolpyruvate + CO2 (R00341, EC 4.1.1.49). Catalysed by phosphoenolpyruvate carboxykinase (ATP): pckA (IM538_19350).
2. Phosphoenolpyruvate <=> 2-Phospho-D-glycerate. Reaction R00658 (eno), as in step 9 of module M00001.
3. 2-Phospho-D-glycerate <=> 3-Phospho-D-glycerate. Reaction R01518 (IM538_07260, IM538_13005, IM538_16345, IM538_19960, IM538_20785), as in step 8 of module M00001.
4. 3-Phospho-D-glycerate <=> 3-Phospho-D-glyceroyl phosphate. Reaction R01512 (IM538_20795), as in step 7 of module M00001.
5. 3-Phospho-D-glyceroyl phosphate <=> D-Glyceraldehyde 3-phosphate. Reaction R01061 (gap, IM538_18480), as in step 6 of module M00001. Alternatively: Reaction R01063 (IM538_18480), as in step 6 of module M00001.
6. D-Glyceraldehyde 3-phosphate <=> Glycerone phosphate. Reaction R01015 (IM538_20790), as in step 5 of module M00001.
7. Glycerone phosphate + D-Glyceraldehyde 3-phosphate <=> D-Fructose 1,6-bisphosphate. Reaction R01068 (IM538_22725), as in step 4 of module M00001.
8. D-Fructose 1,6-bisphosphate => D-Fructose 6-phosphate. D-Fructose 1,6-bisphosphate + H2O <=> D-Fructose 6-phosphate + Orthophosphate (R00762, EC 3.1.3.11). Catalysed by fructose-1,6-bisphosphatase II: glpX (IM538_22710).

Pyruvate oxidation, pyruvate => acetyl-CoA (module M00307, complete in this genome):
1. Pyruvate + Thiamin diphosphate => 2-(alpha-Hydroxyethyl)thiamine diphosphate. Pyruvate + Thiamin diphosphate <=> 2-(alpha-Hydroxyethyl)thiamine diphosphate + CO2 (R00014, EC 1.2.4.1). Catalysed by pyruvate dehydrogenase E1 component subunit alpha: pdhA (IM538_09990), pdhA (IM538_12505); pyruvate dehydrogenase E1 component subunit beta: IM538_09995.
2. 2-(alpha-Hydroxyethyl)thiamine diphosphate + Enzyme N6-(lipoyl)lysine <=> [Dihydrolipoyllysine-residue acetyltransferase] S-acetyldihydrolipoyllysine + Thiamin diphosphate (R03270, EC 1.2.4.1). Catalysed by pyruvate dehydrogenase E1 component subunit alpha: pdhA; pyruvate dehydrogenase E1 component subunit beta: IM538_09995.
3. [Dihydrolipoyllysine-residue acetyltransferase] S-acetyldihydrolipoyllysine <=> Acetyl-CoA + Enzyme N6-(dihydrolipoyl)lysine. Acetyl-CoA + Enzyme N6-(dihydrolipoyl)lysine <=> CoA + [Dihydrolipoyllysine-residue acetyltransferase] S-acetyldihydrolipoyllysine (R02569, EC 2.3.1.12). Catalysed by pyruvate dehydrogenase E2 component (dihydrolipoyllysine-residue acetyltransferase): IM538_10000, IM538_12495.
- Alternative to steps 1-3: Pyruvate => Acetyl-CoA. Pyruvate + CoA + NAD+ <=> Acetyl-CoA + CO2 + NADH + H+ (R00209, EC 1.2.1.104). Catalysed by pyruvate dehydrogenase E1 component subunit alpha: pdhA; pyruvate dehydrogenase E1 component subunit beta: IM538_09995; dihydrolipoyl dehydrogenase: lpdA (IM538_10005), lpdA (IM538_12490), lpdA (IM538_16465); pyruvate dehydrogenase E2 component (dihydrolipoyllysine-residue acetyltransferase): IM538_10000, IM538_12495. Alternatively: 2 Reduced ferredoxin + Acetyl-CoA + CO2 + 2 H+ <=> 2 Oxidized ferredoxin + Pyruvate + CoA (R01196, EC 1.2.7.11). Catalysed by 2-oxoglutarate/2-oxoacid ferredoxin oxidoreductase subunit alpha: IM538_11225; 2-oxoglutarate/2-oxoacid ferredoxin oxidoreductase subunit beta: IM538_11230.
4. Enzyme N6-(dihydrolipoyl)lysine <=> Enzyme N6-(lipoyl)lysine. Enzyme N6-(dihydrolipoyl)lysine + NAD+ <=> Enzyme N6-(lipoyl)lysine + NADH + H+ (R07618, EC 1.8.1.4). Catalysed by dihydrolipoyl dehydrogenase: lpdA.

Further reactions:
- beta-D-Glucose => beta-D-Glucose 6-phosphate. ATP + beta-D-Glucose <=> ADP + beta-D-Glucose 6-phosphate (R01600, EC 2.7.1.2). Catalysed by glucokinase: IM538_17155.
- alpha-D-Glucose 6-phosphate <=> beta-D-Glucose 6-phosphate (R02739, EC 5.3.1.9). Catalysed by glucose-6-phosphate isomerase: IM538_19910.
- alpha-D-Glucose 6-phosphate <=> beta-D-Fructose 6-phosphate (R02740, EC 5.3.1.9). Catalysed by glucose-6-phosphate isomerase: IM538_19910.
- Acetate => Acetyl-CoA. ATP + Acetate + CoA <=> AMP + Diphosphate + Acetyl-CoA (R00235, EC 6.2.1.1). Catalysed by acetyl-CoA synthetase: IM538_18855, acsA (IM538_18920).
- Acetaldehyde <=> Acetate. Acetaldehyde + NAD+ + H2O <=> Acetate + NADH + H+ (R00710, EC 1.2.1.3). Catalysed by aldehyde dehydrogenase (NAD+): IM538_02505, IM538_12555, IM538_13640.
- Acetaldehyde <=> Acetate. Acetaldehyde + NADP+ + H2O <=> Acetate + NADPH + H+ (R00711, EC 1.2.1.-). Catalysed by aldehyde dehydrogenase: IM538_14930.
- (S)-Lactate <=> Pyruvate. (S)-Lactate + NAD+ <=> Pyruvate + NADH + H+ (R00703, EC 1.1.1.27). Catalysed by L-lactate dehydrogenase: IM538_23105.
- Ethanol <=> Acetaldehyde. Ethanol + NAD+ <=> Acetaldehyde + NADH + H+ (R00754, EC 1.1.1.1). Catalysed by S-(hydroxymethyl)glutathione dehydrogenase / alcohol dehydrogenase: IM538_04670, IM538_20575; acetaldehyde dehydrogenase / alcohol dehydrogenase: adhE (IM538_20920).
- D-Glucose 1-phosphate <=> alpha-D-Glucose 6-phosphate (R00959, EC 5.4.2.2). Catalysed by phosphoglucomutase: IM538_03780.
- D-Glucose => alpha-D-Glucose 6-phosphate. Protein N(pi)-phospho-L-histidine + D-Glucose <=> Protein histidine + alpha-D-Glucose 6-phosphate (R02738, EC 2.7.1.199). Catalysed by sugar PTS system EIIA component: IM538_01770.
- Salicin => Salicin 6-phosphate. Protein N(pi)-phospho-L-histidine + Salicin <=> Protein histidine + Salicin 6-phosphate (R04394, EC 2.7.1.-). Catalysed by sugar PTS system EIIA component: IM538_01770.
- Arbutin => Arbutin 6-phosphate. Protein N(pi)-phospho-L-histidine + Arbutin <=> Protein histidine + Arbutin 6-phosphate (R05132, EC 2.7.1.-). Catalysed by sugar PTS system EIIA component: IM538_01770.

Modules complete in this genome:
- Glycolysis, core module involving three-carbon compounds (M00002)
- Gluconeogenesis, oxaloacetate => fructose-6P (M00003)
- Glycolysis (Embden-Meyerhof pathway), glucose => pyruvate (M00001)
- Pyruvate oxidation, pyruvate => acetyl-CoA (M00307)
